Pathway: Streptomycin biosynthesis - Chlorobaculum tepidum
KEGG pathway cte00521
Organism: Chlorobaculum tepidum (Prokaryotes > Bacteria > Chlorobiota > Chlorobaculum)
Projected from a reference pathway through KEGG orthologs, so not all of it need apply to this organism.
Class: Metabolism > Biosynthesis of other secondary metabolites

dTDP-L-Rha biosynthesis, Glc-1P => dTDP-L-Rha (module M00793, complete in this genome)
1. D-Glucose 1-phosphate => dTDP-glucose. dTTP + D-Glucose 1-phosphate <=> Diphosphate + dTDP-glucose (R02328, EC 2.7.7.24). Catalysed by glucose-1-phosphate thymidylyltransferase: CT0727, rfbA (CT0305).
2. dTDP-glucose => dTDP-4-oxo-6-deoxy-D-glucose. dTDP-glucose <=> dTDP-4-oxo-6-deoxy-D-glucose + H2O (R06513, EC 4.2.1.46). Catalysed by dTDP-glucose 4,6-dehydratase: rfbB (CT0308).
3. dTDP-4-oxo-6-deoxy-D-glucose <=> dTDP-4-dehydro-beta-L-rhamnose (R06514, EC 5.1.3.13). Catalysed by dTDP-4-dehydrorhamnose 3,5-epimerase: rfbC (CT0306).
4. dTDP-4-dehydro-beta-L-rhamnose => dTDP-L-rhamnose. dTDP-L-rhamnose + NADP+ <=> dTDP-4-dehydro-beta-L-rhamnose + NADPH + H+ (R02777, EC 1.1.1.133). Catalysed by dTDP-4-dehydrorhamnose reductase: rfbD (CT0307).

Further reactions
- 1D-myo-Inositol 3-phosphate => myo-Inositol. 1D-myo-Inositol 3-phosphate + H2O <=> myo-Inositol + Orthophosphate (R01187, EC 3.1.3.25). Catalysed by myo-inositol-1(or 4)-monophosphatase: suhB (CT1661).
- D-Glucose => D-Glucose 6-phosphate. ATP + D-Glucose <=> ADP + D-Glucose 6-phosphate (R00299, EC 2.7.1.2). Catalysed by glucokinase: CT2007.

Modules complete in this genome
- dTDP-L-Rha biosynthesis, Glc-1P => dTDP-L-Rha (M00793)
